Purine metabolism - Aquipseudomonas campi
KEGG pathway pcam00230
Organism: Aquipseudomonas campi (Prokaryotes > Bacteria > other Gammaproteobacteria > Aquipseudomonas)
The steps and any description are KEGG's general ones. This genome's genes are matched to them by orthology.
Class: Metabolism > Nucleotide metabolism

[De novo purine biosynthesis, PRPP + glutamine => IMP (module M00048, complete in this genome)]
1. 5-Phospho-alpha-D-ribose 1-diphosphate + L-Glutamine => 5-Phosphoribosylamine. 5-Phosphoribosylamine + Diphosphate + L-Glutamate <=> L-Glutamine + 5-Phospho-alpha-D-ribose 1-diphosphate + H2O (R01072, EC 2.4.2.14). Catalysed by amidophosphoribosyltransferase: purF (HNE05_10280).
2. 5-Phosphoribosylamine => 5'-Phosphoribosylglycinamide. ATP + 5-Phosphoribosylamine + Glycine <=> ADP + Orthophosphate + 5'-Phosphoribosylglycinamide (R04144, EC 6.3.4.13). Catalysed by phosphoribosylamine---glycine ligase: purD (HNE05_02105).
3. 5'-Phosphoribosylglycinamide => 5'-Phosphoribosyl-N-formylglycinamide. 10-Formyltetrahydrofolate + 5'-Phosphoribosylglycinamide <=> Tetrahydrofolate + 5'-Phosphoribosyl-N-formylglycinamide (R04325, EC 2.1.2.2). Catalysed by phosphoribosylglycinamide formyltransferase 1: purN (HNE05_03990). Alternatively: Formate + ATP + 5'-Phosphoribosylglycinamide <=> ADP + Orthophosphate + 5'-Phosphoribosyl-N-formylglycinamide (R06974, EC 6.3.1.21). Catalysed by phosphoribosylglycinamide formyltransferase 2: purT (HNE05_13425).
4. 5'-Phosphoribosyl-N-formylglycinamide => 2-(Formamido)-N1-(5'-phosphoribosyl)acetamidine. ATP + 5'-Phosphoribosyl-N-formylglycinamide + L-Glutamine + H2O <=> ADP + Orthophosphate + 2-(Formamido)-N1-(5'-phosphoribosyl)acetamidine + L-Glutamate (R04463, EC 6.3.5.3). Catalysed by phosphoribosylformylglycinamidine synthase: purL (HNE05_13485).
5. 2-(Formamido)-N1-(5'-phosphoribosyl)acetamidine => Aminoimidazole ribotide. ATP + 2-(Formamido)-N1-(5'-phosphoribosyl)acetamidine <=> ADP + Orthophosphate + Aminoimidazole ribotide (R04208, EC 6.3.3.1). Catalysed by phosphoribosylformylglycinamidine cyclo-ligase: purM (HNE05_03995).
6. Aminoimidazole ribotide => 5-Carboxyamino-1-(5-phospho-D-ribosyl)imidazole. ATP + Aminoimidazole ribotide + HCO3- <=> ADP + Orthophosphate + 5-Carboxyamino-1-(5-phospho-D-ribosyl)imidazole (R07404, EC 6.3.4.18). Catalysed by 5-(carboxyamino)imidazole ribonucleotide synthase: HNE05_18535.
7. 5-Carboxyamino-1-(5-phospho-D-ribosyl)imidazole <=> 1-(5-Phospho-D-ribosyl)-5-amino-4-imidazolecarboxylate (R07405, EC 5.4.99.18). Catalysed by 5-(carboxyamino)imidazole ribonucleotide mutase: purE (HNE05_18530).
8. 1-(5-Phospho-D-ribosyl)-5-amino-4-imidazolecarboxylate <=> 1-(5'-Phosphoribosyl)-5-amino-4-(N-succinocarboxamide)-imidazole. ATP + 1-(5-Phospho-D-ribosyl)-5-amino-4-imidazolecarboxylate + L-Aspartate <=> ADP + Orthophosphate + 1-(5'-Phosphoribosyl)-5-amino-4-(N-succinocarboxamide)-imidazole (R04591, EC 6.3.2.6). Catalysed by phosphoribosylaminoimidazole-succinocarboxamide synthase: HNE05_11780.
9. 1-(5'-Phosphoribosyl)-5-amino-4-(N-succinocarboxamide)-imidazole <=> 1-(5'-Phosphoribosyl)-5-amino-4-imidazolecarboxamide. 1-(5'-Phosphoribosyl)-5-amino-4-(N-succinocarboxamide)-imidazole <=> Fumarate + 1-(5'-Phosphoribosyl)-5-amino-4-imidazolecarboxamide (R04559, EC 4.3.2.2). Catalysed by adenylosuccinate lyase: purB (HNE05_08825).
10. 1-(5'-Phosphoribosyl)-5-amino-4-imidazolecarboxamide => 1-(5'-Phosphoribosyl)-5-formamido-4-imidazolecarboxamide. 10-Formyltetrahydrofolate + 1-(5'-Phosphoribosyl)-5-amino-4-imidazolecarboxamide <=> Tetrahydrofolate + 1-(5'-Phosphoribosyl)-5-formamido-4-imidazolecarboxamide (R04560, EC 2.1.2.3). Catalysed by phosphoribosylaminoimidazolecarboxamide formyltransferase / IMP cyclohydrolase: purH (HNE05_02110).
11. 1-(5'-Phosphoribosyl)-5-formamido-4-imidazolecarboxamide <=> IMP. IMP + H2O <=> 1-(5'-Phosphoribosyl)-5-formamido-4-imidazolecarboxamide (R01127, EC 3.5.4.10). Catalysed by phosphoribosylaminoimidazolecarboxamide formyltransferase / IMP cyclohydrolase: purH.

[Guanine ribonucleotide biosynthesis, IMP => GDP,GTP (module M00050, complete in this genome)]
1. IMP => Xanthosine 5'-phosphate. IMP + NAD+ + H2O <=> Xanthosine 5'-phosphate + NADH + H+ (R01130, EC 1.1.1.205). Catalysed by IMP dehydrogenase: guaB (HNE05_13520).
2. Xanthosine 5'-phosphate => GMP. ATP + Xanthosine 5'-phosphate + Ammonia <=> AMP + Diphosphate + GMP (R01230, EC 6.3.5.2). Catalysed by GMP synthase (glutamine-hydrolysing): guaA (HNE05_13515). Alternatively: ATP + Xanthosine 5'-phosphate + L-Glutamine + H2O <=> AMP + Diphosphate + GMP + L-Glutamate (R01231, EC 6.3.5.2). Catalysed by GMP synthase (glutamine-hydrolysing): guaA.
3. GMP <=> GDP. ATP + GMP <=> ADP + GDP (R00332, EC 2.7.4.8). Catalysed by guanylate kinase: gmk (HNE05_18715).
4. GDP <=> GTP. ATP + GDP <=> ADP + GTP (R00330, EC 2.7.4.6). Catalysed by nucleoside-diphosphate kinase: ndk (HNE05_13600).

[Adenine ribonucleotide biosynthesis, IMP => ADP,ATP (module M00049, complete in this genome)]
1. IMP => N6-(1,2-Dicarboxyethyl)-AMP. GTP + IMP + L-Aspartate <=> GDP + Orthophosphate + N6-(1,2-Dicarboxyethyl)-AMP (R01135, EC 6.3.4.4). Catalysed by adenylosuccinate synthase: HNE05_15170.
2. N6-(1,2-Dicarboxyethyl)-AMP => AMP. N6-(1,2-Dicarboxyethyl)-AMP <=> Fumarate + AMP (R01083, EC 4.3.2.2). Catalysed by adenylosuccinate lyase: purB.
3. AMP <=> ADP. ATP + AMP <=> 2 ADP (R00127, EC 2.7.4.3). Catalysed by adenylate kinase: adk (HNE05_03055).
4. ADP <=> ATP. ATP + NDP <=> ADP + Nucleoside triphosphate (R00331, EC 2.7.4.6). Catalysed by nucleoside-diphosphate kinase: ndk.

[Deoxyribonucleotide biosynthesis, ADP/GDP/CDP/UDP => dATP/dGTP/dCTP/dUTP (module M00053, complete in this genome)]
1. ADP => dADP. dADP + Thioredoxin disulfide + H2O <=> Thioredoxin + ADP (R02017, EC 1.17.4.1). Catalysed by ribonucleoside-diphosphate reductase alpha chain: HNE05_11680; ribonucleoside-diphosphate reductase beta chain: HNE05_11685.
2. dADP <=> dATP. ATP + dADP <=> ADP + dATP (R01137, EC 2.7.4.6). Catalysed by nucleoside-diphosphate kinase: ndk.
3. New starting compound: GDP => dGDP. dGDP + Thioredoxin disulfide + H2O <=> GDP + Thioredoxin (R02019, EC 1.17.4.1). Catalysed by ribonucleoside-diphosphate reductase alpha chain: HNE05_11680; ribonucleoside-diphosphate reductase beta chain: HNE05_11685.
4. dGDP <=> dGTP. ATP + dGDP <=> ADP + dGTP (R01857, EC 2.7.4.6). Catalysed by nucleoside-diphosphate kinase: ndk.
5. New starting compound: CDP => dCDP. dCDP + Thioredoxin disulfide + H2O <=> Thioredoxin + CDP (R02024, EC 1.17.4.1). Catalysed by ribonucleoside-diphosphate reductase alpha chain: HNE05_11680; ribonucleoside-diphosphate reductase beta chain: HNE05_11685.
6. dCDP => dCTP. ATP + dCDP <=> ADP + dCTP (R02326, EC 2.7.4.6). Catalysed by nucleoside-diphosphate kinase: ndk.
7. New starting compound: UDP => dUDP. dUDP + Thioredoxin disulfide + H2O <=> Thioredoxin + UDP (R02018, EC 1.17.4.1). Catalysed by ribonucleoside-diphosphate reductase alpha chain: HNE05_11680; ribonucleoside-diphosphate reductase beta chain: HNE05_11685.
8. dUDP => dUTP. ATP + dUDP <=> ADP + dUTP (R02331, EC 2.7.4.6). Catalysed by nucleoside-diphosphate kinase: ndk.

[Adenine ribonucleotide degradation, AMP => Urate (module M00958, partly present)]
1. AMP => IMP. Reaction R00181. No gene is listed for this step.
2. IMP => Inosine. IMP + H2O <=> Inosine + Orthophosphate (R01126, EC 3.1.3.5, 3.1.3.-). Catalysed by 5'-nucleotidase: HNE05_07480; 5'/3'-nucleotidase: surE (HNE05_12835); GMP/IMP 5'-nucleotidase: yrfG (HNE05_19405).
3. From the substrate of step 1: AMP => Adenosine. AMP + H2O <=> Adenosine + Orthophosphate (R00183, EC 3.1.3.5). Catalysed by 5'-nucleotidase: HNE05_07480; 5'/3'-nucleotidase: surE.
4. Adenosine => Inosine. Adenosine + H2O <=> Inosine + Ammonia (R01560, EC 3.5.4.4). Catalysed by purine-nucleoside/S-methyl-5'-thioadenosine phosphorylase / adenosine deaminase: pgeF (HNE05_01875).
5. Inosine <=> Hypoxanthine. Inosine + Orthophosphate <=> Hypoxanthine + alpha-D-Ribose 1-phosphate (R01863, EC 2.4.2.1). Catalysed by purine-nucleoside/S-methyl-5'-thioadenosine phosphorylase / adenosine deaminase: pgeF; purine/pyrimidine-nucleoside phosphorylase: HNE05_07205.
6. Hypoxanthine => Xanthine. Reaction R01768 or R01769. No gene is listed for this step.
7. Xanthine => Urate. Reaction R02103 or R02107. No gene is listed for this step.

[Guanine ribonucleotide degradation, GMP => Urate (module M00959, partly present)]
1. GMP => Guanosine. GMP + H2O <=> Guanosine + Orthophosphate (R01227, EC 3.1.3.5, 3.1.3.-). Catalysed by 5'-nucleotidase: HNE05_07480; 5'/3'-nucleotidase: surE; GMP/IMP 5'-nucleotidase: yrfG.
2. Guanosine <=> Guanine. Guanosine + Orthophosphate <=> Guanine + alpha-D-Ribose 1-phosphate (R02147, EC 2.4.2.1). Catalysed by purine-nucleoside/S-methyl-5'-thioadenosine phosphorylase / adenosine deaminase: pgeF; purine/pyrimidine-nucleoside phosphorylase: HNE05_07205.
3. Guanine => Xanthine. Reaction R01676. No gene is listed for this step.
4. Xanthine => Urate. Reaction R02103 or R02107. No gene is listed for this step.

[Further reactions]
  D-Ribose 5-phosphate => 5-Phospho-alpha-D-ribose 1-diphosphate. ATP + D-Ribose 5-phosphate <=> AMP + 5-Phospho-alpha-D-ribose 1-diphosphate (R01049, EC 2.7.6.1). Catalysed by ribose-phosphate pyrophosphokinase: HNE05_02565.
  1-(5'-Phosphoribosyl)-5-amino-4-imidazolecarboxamide <=> 5-Amino-4-imidazolecarboxyamide. 1-(5'-Phosphoribosyl)-5-amino-4-imidazolecarboxamide + Diphosphate <=> 5-Amino-4-imidazolecarboxyamide + 5-Phospho-alpha-D-ribose 1-diphosphate (R04378, EC 2.4.2.7). Catalysed by adenine phosphoribosyltransferase: HNE05_07035.
  AMP => Adenine. AMP + H2O <=> Adenine + D-Ribose 5-phosphate (R00182, EC 3.2.2.4). Catalysed by AMP nucleosidase: amn (HNE05_14750).
  Hypoxanthine => IMP. IMP + Diphosphate <=> Hypoxanthine + 5-Phospho-alpha-D-ribose 1-diphosphate (R01132, EC 2.4.2.8). Catalysed by hypoxanthine phosphoribosyltransferase: HNE05_13005.
  dAMP <=> dADP. ATP + dAMP <=> ADP + dADP (R01547, EC 2.7.4.3). Catalysed by adenylate kinase: adk.
  dAMP <=> Deoxyadenosine. dAMP + H2O <=> Deoxyadenosine + Orthophosphate (R02088, EC 3.1.3.5). Catalysed by 5'-nucleotidase: HNE05_07480; 5'/3'-nucleotidase: surE.
  AMP <=> Adenine. AMP + Diphosphate <=> Adenine + 5-Phospho-alpha-D-ribose 1-diphosphate (R00190, EC 2.4.2.7). Catalysed by adenine phosphoribosyltransferase: HNE05_07035.
  Adenosine <=> Adenine. Adenosine + Orthophosphate <=> Adenine + alpha-D-Ribose 1-phosphate (R01561, EC 2.4.2.1). Catalysed by purine-nucleoside/S-methyl-5'-thioadenosine phosphorylase / adenosine deaminase: pgeF; purine/pyrimidine-nucleoside phosphorylase: HNE05_07205.
  Xanthine => Xanthosine 5'-phosphate. Xanthosine 5'-phosphate + Diphosphate <=> Xanthine + 5-Phospho-alpha-D-ribose 1-diphosphate (R02142, EC 2.4.2.8). Catalysed by hypoxanthine phosphoribosyltransferase: HNE05_13005.
  Xanthosine 5'-phosphate => Xanthosine. Xanthosine 5'-phosphate + H2O <=> Xanthosine + Orthophosphate (R02719, EC 3.1.3.5). Catalysed by 5'-nucleotidase: HNE05_07480; 5'/3'-nucleotidase: surE.
  Xanthosine <=> Xanthine. Xanthosine + Orthophosphate <=> Xanthine + alpha-D-Ribose 1-phosphate (R02297, EC 2.4.2.1). Catalysed by purine/pyrimidine-nucleoside phosphorylase: HNE05_07205.
  Urea => HCO3- + Ammonia. Urea + 2 H2O <=> HCO3- + 2 Ammonia (R13420, EC 3.5.1.5). Catalysed by urease subunit alpha: ureC (HNE05_02045); urease subunit beta: HNE05_02050; urease subunit gamma: ureA (HNE05_02060).
  Carbamoyl phosphate => HCO3- + Ammonia. ATP + Ammonia + HCO3- <=> ADP + Carbamoyl phosphate + H2O (R00150, EC 2.7.2.2). Catalysed by carbamate kinase: arcC (HNE05_14605).
  P1,P4-Bis(5'-adenosyl)tetraphosphate => ADP. P1,P4-Bis(5'-adenosyl)tetraphosphate + H2O <=> 2 ADP (R00125, EC 3.6.1.41). Catalysed by bis(5'-nucleosyl)-tetraphosphatase (symmetrical): HNE05_20225.
  ATP => AMP. ATP + H2O <=> AMP + Diphosphate (R00087, EC 3.6.1.9). Catalysed by nucleoside triphosphate diphosphatase: mazG (HNE05_03970).
  ATP => 3',5'-Cyclic AMP. ATP <=> 3',5'-Cyclic AMP + Diphosphate (R00089, EC 4.6.1.1). Catalysed by adenylate cyclase: HNE05_19610, HNE05_04125; adenylate cyclase, class 1: HNE05_16710.
  3',5'-Cyclic AMP => AMP. 3',5'-Cyclic AMP + H2O <=> AMP (R00191, EC 3.1.4.53). Catalysed by 3',5'-cyclic-AMP phosphodiesterase: cpdA (HNE05_00800).
  Guanine => GMP. GMP + Diphosphate <=> Guanine + 5-Phospho-alpha-D-ribose 1-diphosphate (R01229, EC 2.4.2.8). Catalysed by hypoxanthine phosphoribosyltransferase: HNE05_13005.
  dGTP => dGMP. dGTP + H2O <=> dGMP + Diphosphate (R01855, EC 3.6.1.-). Catalysed by XTP/dITP diphosphohydrolase: rdgB (HNE05_16910).
  dGMP <=> Deoxyguanosine. dGMP + H2O <=> Deoxyguanosine + Orthophosphate (R01968, EC 3.1.3.5). Catalysed by 5'-nucleotidase: HNE05_07480; 5'/3'-nucleotidase: surE.
  dGMP <=> dGDP. ATP + dGMP <=> ADP + dGDP (R02090, EC 2.7.4.8). Catalysed by guanylate kinase: gmk.
  N6-Succino-2-amino-2'-deoxyadenylate => dZMP. N6-Succino-2-amino-2'-deoxyadenylate <=> dZMP + Fumarate (R12851, EC 4.3.2.2). Catalysed by adenylosuccinate lyase: purB.
  dZMP => dZDP. dZMP + ATP <=> dZDP + ADP (R12852, EC 2.7.4.8). Catalysed by guanylate kinase: gmk.
  dZDP => dZTP. dZDP + ATP <=> dZTP + ADP (R12853, EC 2.7.4.6). Catalysed by nucleoside-diphosphate kinase: ndk.
  dGTP => Deoxyguanosine. dGTP + H2O <=> Deoxyguanosine + Triphosphate (R01856, EC 3.1.5.1). Catalysed by dGTPase: HNE05_06485.
  GTP => GMP. GTP + H2O <=> GMP + Diphosphate (R00426, EC 3.6.1.9). Catalysed by nucleoside triphosphate diphosphatase: mazG.
  GTP => Guanosine 3'-diphosphate 5'-triphosphate. ATP + GTP <=> AMP + Guanosine 3'-diphosphate 5'-triphosphate (R00429, EC 2.7.6.5). Catalysed by GTP pyrophosphokinase: relA (HNE05_03965); GTP diphosphokinase / guanosine-3',5'-bis(diphosphate) 3'-diphosphatase: spoT (HNE05_18705).
  Guanosine 3'-diphosphate 5'-triphosphate <=> Guanosine 3',5'-bis(diphosphate). Guanosine 3'-diphosphate 5'-triphosphate + H2O <=> Guanosine 3',5'-bis(diphosphate) + Orthophosphate (R03409, EC 3.6.1.11, 3.6.1.40). Catalysed by exopolyphosphatase / guanosine-5'-triphosphate,3'-diphosphate pyrophosphatase: ppx (HNE05_16565).
  Guanosine 3',5'-bis(diphosphate) <=> GDP. Guanosine 3',5'-bis(diphosphate) + H2O <=> GDP + Diphosphate (R00336, EC 3.1.7.2). Catalysed by GTP diphosphokinase / guanosine-3',5'-bis(diphosphate) 3'-diphosphatase: spoT.
  GTP => 3',5'-Cyclic GMP. GTP <=> 3',5'-Cyclic GMP + Diphosphate (R00434, EC 4.6.1.1). Catalysed by adenylate cyclase: HNE05_19610, HNE05_04125; adenylate cyclase, class 1: HNE05_16710.
  IDP <=> ITP. ATP + IDP <=> ADP + ITP (R00722, EC 2.7.4.6). Catalysed by nucleoside-diphosphate kinase: ndk.
  ITP => IMP. ITP + H2O <=> IMP + Diphosphate (R00720, EC 3.6.1.66). Catalysed by XTP/dITP diphosphohydrolase: rdgB; nucleoside triphosphate diphosphatase: mazG.
  ADP-ribose => D-Ribose 5-phosphate. ADP-ribose + H2O <=> AMP + D-Ribose 5-phosphate (R01054, EC 3.6.1.13, 3.6.1.-). Catalysed by ADP-ribose diphosphatase: HNE05_00810; ADP compounds hydrolase: nudE (HNE05_19410).
  alpha-D-Ribose 1-phosphate <=> D-Ribose 5-phosphate (R01057, EC 5.4.2.2). Catalysed by phosphomannomutase / phosphoglucomutase: HNE05_18760.
  XTP => Xanthosine 5'-phosphate. XTP + H2O <=> Xanthosine 5'-phosphate + Diphosphate (R02720, EC 3.6.1.66). Catalysed by XTP/dITP diphosphohydrolase: rdgB.
  dIDP <=> dITP. ATP + dIDP <=> ADP + dITP (R03530, EC 2.7.4.6). Catalysed by nucleoside-diphosphate kinase: ndk.
  dITP => 2'-Deoxyinosine 5'-phosphate. dITP + H2O <=> 2'-Deoxyinosine 5'-phosphate + Diphosphate (R03531, EC 3.6.1.66). Catalysed by XTP/dITP diphosphohydrolase: rdgB.
  3'-AMP => Adenosine. 3'-AMP + H2O <=> Adenosine + Orthophosphate (R01562, EC 3.1.3.6). Catalysed by 5'/3'-nucleotidase: surE.
  Guanosine 3'-phosphate => Guanosine. Guanosine 3'-phosphate + H2O <=> Guanosine + Orthophosphate (R02148, EC 3.1.3.6). Catalysed by 5'/3'-nucleotidase: surE.
  Sulfate => Adenylyl sulfate. ATP + Sulfate <=> Diphosphate + Adenylyl sulfate (R00529, EC 2.7.7.4). Catalysed by bifunctional enzyme CysN/CysC: cysN (HNE05_12665), cysN (HNE05_14045); sulfate adenylyltransferase subunit 2: cysD (HNE05_12660), cysD (HNE05_14050).
  Adenylyl sulfate => 3'-Phosphoadenylyl sulfate. ATP + Adenylyl sulfate <=> ADP + 3'-Phosphoadenylyl sulfate (R00509, EC 2.7.1.25). Catalysed by bifunctional enzyme CysN/CysC: cysN.

[Modules complete in this genome]
  De novo purine biosynthesis, PRPP + glutamine => IMP (M00048)
  Adenine ribonucleotide biosynthesis, IMP => ADP,ATP (M00049)
  Guanine ribonucleotide biosynthesis, IMP => GDP,GTP (M00050)
  Deoxyribonucleotide biosynthesis, ADP/GDP/CDP/UDP => dATP/dGTP/dCTP/dUTP (M00053)
  PRPP biosynthesis, ribose-5P => PRPP (M00005)
